Type III secretion system in Apibacter raozihei HY041

Genome GCF_004014855.1 (Bacteroidota); 1 of 37 orthologous groups present.

- YopM, Type III secretion system effector YopM, contains leucine-rich repeats (COG4886): EOV51_RS04070 (WP_128150117.1, 259 aa)
Not found in this genome: FlgN (COG3418), MltE (COG0741), LcrH (COG6021), LcrQ (COG6030), SctA (COG6009), SctB (COG6010), SctD (COG6011), SctE (COG5613), SctF (COG6012), SctG (COG3126), SctI (COG6013), SctJ (COG4669), SctK (COG6014), SctL (COG1317), SctN (COG1157), SctO (COG6015), SctP (COG6016), SctQ (COG1886), SctR (COG4790), SctS (COG4794), SctT (COG4791), SctU (COG4792), SctV (COG4789), SctW (COG6017), SycN (COG6023), TyeA (COG6024), YlqH (COG2257), YopE (COG6025), YopH (COG5599), YopP (COG6026), YopR (COG6028), YopT (COG6029), YscB (COG6020), YscE (COG6019), YscG (COG6018), YscX (COG6022)
